Organism: Thermomonas carbonis. Proteins placed by automatic annotation (unreviewed entries).

Sub-pathway: 2-dehydro-3-deoxy-D-gluconate from pectin
Step 4 of 5: 5-dehydro-4-deoxy-D-glucuronate isomerase (EC 5.3.1.17). Genes: kduI (H9L16_06115, A0A7G9STG3)
  5-dehydro-4-deoxy-D-glucuronate = 3-deoxy-D-glycero-2,5-hexodiulosonate [RHEA:23896]

Pathway: pectin degradation (glycan metabolism) in Thermomonas carbonis.
